S-adenosylmethioninamine biosynthesis in Lentinus tigrinus ALCF2SS1-6

Class: Amine and polyamine biosynthesis. Proteins placed by automatic annotation (unreviewed entries).

Other members. Genes: L227DRAFT_542930 (A0A5C2SJD1)
